MapMan bin: Cell cycle organisation > organelle division > plastid division > peptidoglycan system > GlcNAc:UDP-N-acetylmuramic acid pentapeptide-PP-undecaprenol formation
Species: Triticum dicoccoides
Database: MapMan bin assignment (PLAZA 5.0)
Identifier: 13.6.1.8.3
Parent bin: Cell cycle organisation > organelle division > plastid division > peptidoglycan system
Child terms with annotated genes: Cell cycle organisation > organelle division > plastid division > peptidoglycan system > GlcNAc:UDP-N-acetylmuramic acid pentapeptide-PP-undecaprenol formation > enzyme MraY (2); Cell cycle organisation > organelle division > plastid division > peptidoglycan system > GlcNAc:UDP-N-acetylmuramic acid pentapeptide-PP-undecaprenol formation > enzyme MurG (1)

Cell cycle organisation > organelle division > plastid division > peptidoglycan system > GlcNAc:UDP-N-acetylmuramic acid pentapeptide-PP-undecaprenol formation > enzyme MraY (2):
- LOC119275443 (phospho-N-acetylmuramoyl-pentapeptide-transferase homolog)
- LOC119267538 (phospho-N-acetylmuramoyl-pentapeptide-transferase homolog)

Cell cycle organisation > organelle division > plastid division > peptidoglycan system > GlcNAc:UDP-N-acetylmuramic acid pentapeptide-PP-undecaprenol formation > enzyme MurG (1):
- TRIDC3BG033780
